Vitamin B12 metabolism in Lactobacillus crispatus FB077 07
Subsystem of AGORA2 Lactobacillus crispatus FB077 07, a genome-scale metabolic model of Lactobacillus crispatus FB077 07, version 2.01. It holds 9 reactions and 3 genes.
Reactions are grouped by the subsystem they have in other AGORA2 strains.

reaction | equation | compartment | EC | gene rule | PMID
CBIAT: Cobinamide adenyltransferase | ATP + Cobinamide + H+ <-> Adenosyl cobinamide + triphosphate(5-) | cytoplasm | 2.5.1.17 | - | -
ADCOBASr: adenosylcobinamide amidohydrolase | adenosyl-cobyric acid + 1-Aminopropan-2-ol <-> Adenosyl cobinamide + H2O | cytoplasm | 3.5.1.90 | WP_005720005.1 | -
ADOCBIK: Adenosyl cobinamide kinase | Adenosyl cobinamide + ATP -> Adenosyl cobinamide phosphate + ADP + H+ | cytoplasm | 2.7.1.156 | - | -
ACBIPGT: Adenosyl cobinamide phosphate guanyltransferase | Adenosyl cobinamide phosphate + GTP + H+ -> Adenosine-GDP-cobinamide + Diphosphate | cytoplasm | 2.7.1.156 | - | -
ADOCBLS: Adenosylcobalamin 5-phosphate synthase | Adenosine-GDP-cobinamide + N1-(alpha-D-ribosyl)-5,6-dimethylbenzimidazole -> Adenosylcobalamin + GMP + H+ | cytoplasm | 3.1.3.73 | - | -
CPPPGO2: Oxygen Independent coproporphyrinogen-III oxidase | 2 S-Adenosyl-L-methionine + Coproporphyrinogen III -> 2 CO2 + 2 5-Deoxyadenosine + 2 L-methionine + Protoporphyrinogen IX | cytoplasm | 1.3.99.22 | - | -
CYRDAAT: cob(I)yrinic acid a,c-diamide adenosyltransferase | ATP + Cob(I)yrinate a,c diamide + H+ -> Adenosyl cobyrinate diamide + triphosphate(5-) | cytoplasm | 2.5.1.17 | 883092.3.2234_31.peg | -
ADCYRS: adenosylcobyric acid synthase (glutamine-hydrolysing) | Adenosyl cobyrinate diamide + 4 ATP + 4 L-glutamine + 4 H2O -> adenosyl-cobyric acid + 4 ADP + 4 L-glutamate + 4 H+ + 4 phosphate | cytoplasm | 6.3.5.10 | 883092.3.1986.peg | -
RZ5PP: alpha-ribazole 5-phosphate phosphatase | N1-(5-Phospho-alpha-D-ribosyl)-5,6-dimethylbenzimidazole + H2O -> phosphate + N1-(alpha-D-ribosyl)-5,6-dimethylbenzimidazole | cytoplasm | 3.1.3.- | - | -